Clusters of the STRING functional association network
Organism: Stutzerimonas balearica DSM 6083

Prokaryotic N-terminal methylation motif: AJE17191.1, AJE17192.1, AJE17193.1, AJE17194.1, AJE17195.1
Pilus organization, and Protein of unknown function DUF58: AJE13522.1, AJE13989.1, AJE13990.1, AJE13991.1, AJE13992.1, AJE13993.1, AJE14260.1, AJE14261.1, AJE14262.1, AJE14263.1, AJE14264.1, AJE14870.1, AJE15076.1, AJE15077.1, AJE15078.1, AJE16482.1, AJE16483.1, AJE16484.1, AJE16485.1, AJE17038.1, AJE17039.1
Pilus assembly: AJE13522.1, AJE13989.1, AJE13990.1, AJE13991.1, AJE13992.1, AJE13993.1, AJE14260.1, AJE14261.1, AJE14262.1, AJE14263.1, AJE14264.1, AJE14870.1
Type IV pilus: AJE13989.1, AJE13990.1, AJE13991.1, AJE13992.1, AJE13993.1
Mixed, incl. Protein folding, and Protein catabolic process: AJE13806.1, hslU, hslV, AJE13892.1, groEL, AJE14113.1, ftsH, AJE14118.1, miaA, hfq, hflX, AJE14123.1, AJE14124.1, clpB, grpE, dnaK, dnaJ, hflB, AJE14482.1, groS, groEL-2, AJE14728.1, htpG, clpP, clpX, lon, clpA, clpS, AJE15409.1, AJE15627.1, AJE15669.1, AJE15670.1, AJE15972.1, AJE16173.1, AJE16273.1, lon-2, AJE16740.1, AJE17097.1, AJE17304.1, AJE17305.1, AJE17306.1, AJE17420.1, AJE17307.1, AJE17308.1, ftsH-2, AJE17310.1, AJE17311.1, AJE17312.1
Prokaryotic N-terminal methylation motif, and Pilus: AJE14260.1, AJE14261.1, AJE14262.1, AJE14263.1, AJE14264.1
Mixed, incl. Protein folding, and Protein catabolic process: AJE13806.1, hslU, hslV, groEL, clpB, grpE, dnaK, dnaJ, AJE14482.1, groS, groEL-2, AJE14728.1, htpG, clpP, clpX, lon, clpA, clpS, AJE15409.1, AJE15669.1, AJE15670.1, AJE15972.1, AJE16173.1, AJE16273.1, lon-2, AJE16740.1, AJE17097.1, AJE17304.1, AJE17305.1, AJE17306.1, AJE17420.1, AJE17307.1, AJE17308.1, ftsH-2, AJE17310.1, AJE17311.1, AJE17312.1
Mixed, incl. Type IV leader peptidase family, and Type II secretion system (T2SS), protein E, N-terminal domain: AJE16482.1, AJE16483.1, AJE16484.1, AJE16485.1, AJE17039.1
Protein folding, and Proteolysis involved in protein catabolic process: AJE13806.1, hslU, hslV, groEL, clpB, grpE, dnaK, dnaJ, AJE14482.1, groS, groEL-2, AJE14728.1, htpG, clpP, clpX, lon, clpA, clpS, AJE15409.1, AJE15669.1, AJE15670.1, AJE15972.1, AJE16173.1, AJE16273.1, lon-2, AJE16740.1, AJE17097.1
Horizontal gene transfer, and Subunit ChlI of Mg-chelatase: AJE13523.1, AJE13937.1, AJE14847.1, AJE16241.1, AJE16948.1
Mixed, incl. Regulation of cellular pH, and Succinyltransferase activity: AJE14146.1, htpX, AJE17040.1, AJE17042.1, AJE17043.1, metX, AJE17045.1, AJE17046.1, AJE17048.1, AJE17049.1
Mixed, incl. Protein folding chaperone, and Stress response: AJE13806.1, hslU, hslV, groEL, clpB, grpE, dnaK, dnaJ, AJE14482.1, groS, groEL-2, AJE14728.1, htpG, clpP, clpX, lon, AJE15972.1, AJE16173.1, AJE16273.1, lon-2, AJE16740.1, AJE17097.1
Mixed, incl. Succinyltransferase activity, and HemN C-terminal domain: metX, AJE17045.1, AJE17046.1, AJE17048.1, AJE17049.1
Protein folding chaperone, and Stress response: groEL, clpB, grpE, dnaK, dnaJ, groS, groEL-2, AJE14728.1, htpG, clpP, clpX, lon, AJE15972.1, AJE16173.1, AJE16273.1, lon-2, AJE17097.1
Mixed, incl. HIT domain, and D-gluconate catabolic process: AJE14990.1, slyX, AJE16065.1, AJE16068.1, AJE16069.1
Protein folding chaperone, and Heat shock protein binding: groEL, grpE, dnaK, dnaJ, groS, groEL-2, AJE14728.1, htpG, AJE15972.1, AJE16173.1, AJE16273.1, lon-2
Mixed, incl. Cobalamin synthesis protein cobW C-terminal domain, and Prokaryotic dksA/traR C4-type zinc finger: AJE15640.1, AJE15641.1, AJE15642.1, AJE15643.1, AJE16363.1, AJE16364.1, AJE16366.1, AJE16367.1, AJE16825.1, AJE17297.1, AJE17298.1
Mixed, incl. Cobalamin synthesis protein cobW C-terminal domain, and Prokaryotic dksA/traR C4-type zinc finger: AJE15640.1, AJE15641.1, AJE15642.1, AJE15643.1, AJE16825.1, AJE17298.1
Protein folding chaperone, and Heat shock protein binding: groEL, grpE, dnaK, dnaJ, groS, groEL-2, AJE16273.1
Mostly uncharacterized, incl. Response to oxygen-containing compound, and Transglycosylase SLT domain: AJE13638.1, AJE13639.1, AJE13784.1, AJE13785.1, AJE13786.1, AJE13789.1, AJE13790.1, AJE13791.1, mltF, AJE14585.1, AJE14586.1, AJE15080.1, AJE15081.1, AJE15082.1, AJE15334.1, AJE15335.1, AJE15338.1, AJE15339.1, AJE15340.1, AJE15341.1, AJE15344.1, AJE15345.1, AJE15346.1, AJE15347.1, AJE15348.1, AJE15349.1, AJE15350.1, AJE15351.1, AJE15352.1, AJE15353.1, AJE15354.1, AJE15500.1, AJE15712.1, AJE15742.1, AJE15865.1, AJE15866.1, AJE15867.1, AJE15930.1, AJE15931.1, AJE16374.1
Mostly uncharacterized, incl. Response to oxygen-containing compound, and Transglycosylase SLT domain: AJE13638.1, AJE13639.1, AJE13784.1, AJE13785.1, AJE13786.1, AJE13789.1, AJE13790.1, AJE13791.1, mltF, AJE14585.1, AJE14586.1, AJE15080.1, AJE15081.1, AJE15082.1, AJE15334.1, AJE15335.1, AJE15338.1, AJE15339.1, AJE15340.1, AJE15341.1, AJE15344.1, AJE15345.1, AJE15346.1, AJE15347.1, AJE15348.1, AJE15349.1, AJE15350.1, AJE15351.1, AJE15352.1, AJE15353.1, AJE15354.1, AJE15500.1, AJE15712.1, AJE15742.1, AJE16374.1
Mixed, incl. Response to oxygen-containing compound, and Response to UV: AJE13638.1, AJE13639.1, AJE13784.1, AJE13785.1, AJE13786.1, AJE13789.1, AJE13790.1, AJE13791.1, AJE15334.1, AJE15335.1, AJE15338.1, AJE15339.1, AJE15340.1, AJE15341.1, AJE15344.1, AJE15345.1, AJE15346.1, AJE15347.1, AJE15348.1, AJE15349.1, AJE15350.1, AJE15351.1, AJE15352.1, AJE15353.1, AJE15354.1, AJE15712.1, AJE15742.1
Mixed, incl. Response to UV, and Helix_turn_helix, mercury resistance: AJE15334.1, AJE15335.1, AJE15338.1, AJE15339.1, AJE15340.1, AJE15341.1, AJE15344.1, AJE15345.1, AJE15346.1, AJE15347.1, AJE15348.1, AJE15349.1, AJE15350.1, AJE15351.1, AJE15352.1, AJE15353.1, AJE15354.1, AJE15742.1
Mixed, incl. Response to UV, and Oxidoreductase activity, acting on paired donors, with incorporation or reduction of molecular oxygen, NAD(P)H as one donor, and incorporation of one atom of oxygen: AJE15344.1, AJE15345.1, AJE15346.1, AJE15347.1, AJE15348.1, AJE15349.1, AJE15350.1, AJE15351.1, AJE15352.1, AJE15353.1, AJE15354.1
Mixed, incl. Methyltransferase domain, and Antibiotic metabolic process: AJE15349.1, AJE15350.1, AJE15351.1, AJE15352.1, AJE15353.1
Mixed, incl. Intramolecular lyase activity, and Helix_turn_helix, mercury resistance: AJE15334.1, AJE15335.1, AJE15338.1, AJE15339.1, AJE15340.1, AJE15341.1
Mixed, incl. Lipid-binding, and Response to water: AJE13786.1, AJE13789.1, AJE13790.1, AJE13791.1, AJE15712.1
Mixed, incl. Transglycosylase SLT domain, and TatD related DNase: mltF, AJE14585.1, AJE14586.1, AJE15080.1, AJE15081.1, AJE15082.1
Mixed, incl. HNH nucleases, and Transcriptional regulator: AJE15865.1, AJE15866.1, AJE15867.1, AJE15930.1, AJE15931.1
Mixed, incl. Sulfur carrier activity, and Sulfur relay system: AJE13740.1, AJE13741.1, AJE13742.1, AJE13743.1, tusA, AJE17375.1, AJE17376.1, AJE15388.1, AJE17377.1, AJE15389.1, AJE15390.1, AJE15391.1, AJE15392.1, AJE15393.1, AJE15394.1, AJE15395.1, AJE15396.1, AJE15783.1, AJE16044.1, AJE16086.1, AJE16088.1, AJE16090.1, AJE16091.1
Mixed, incl. tRNA wobble position uridine thiolation, and Inhibitor of apoptosis-promoting Bax1: tusA, AJE15388.1, AJE17377.1, AJE15389.1, AJE15390.1, AJE15391.1, AJE15392.1, AJE15393.1, AJE15394.1, AJE15395.1, AJE15396.1, AJE16044.1
tRNA wobble position uridine thiolation, and DsrE/DsrF-like family: AJE15391.1, AJE15392.1, AJE15393.1, AJE15394.1, AJE15395.1
Mixed, incl. Ami_2, and ArsC family: AJE13740.1, AJE13741.1, AJE13742.1, AJE13743.1, AJE16088.1
ABC transporters, and Bacterial extracellular solute-binding proteins, family 3: AJE13514.1, AJE13515.1, AJE13516.1, AJE13517.1, AJE13688.1, AJE13689.1, AJE13690.1, AJE13691.1, AJE13693.1, AJE13713.1, AJE13771.1, AJE13772.1, AJE13773.1, pstB, AJE13775.1, AJE14741.1, modC, AJE14743.1, AJE14744.1, AJE14745.1, AJE14950.1, AJE14951.1, AJE14952.1, AJE14953.1, AJE15159.1, AJE15160.1, AJE15161.1, AJE15162.1, AJE15163.1, AJE15252.1, AJE15957.1, glnQ, AJE16371.1, AJE16372.1, AJE16373.1, AJE16602.1, malT, malG, malF, malE, AJE16612.1, AJE16613.1, malE-2, AJE17098.1, AJE17226.1, AJE17227.1, potA, AJE17229.1, AJE17230.1
Mixed, incl. Binding-protein-dependent transport system inner membrane component, and Carbohydrate transport: AJE13514.1, AJE13515.1, AJE13516.1, AJE13517.1, AJE13688.1, AJE13689.1, AJE13690.1, AJE13691.1, AJE13693.1, AJE13713.1, AJE14950.1, AJE14951.1, AJE14952.1, AJE14953.1, AJE15159.1, AJE15160.1, AJE15161.1, AJE15162.1, AJE15163.1, AJE15957.1, glnQ, AJE16371.1, AJE16372.1, AJE16373.1, AJE16602.1, malT, malG, malF, malE, AJE16612.1, AJE16613.1, malE-2, AJE17098.1, AJE17226.1, AJE17227.1, potA, AJE17229.1, AJE17230.1
Mixed, incl. Binding-protein-dependent transport system inner membrane component, and Polyamine transport: AJE13514.1, AJE13515.1, AJE13516.1, AJE13517.1, AJE13688.1, AJE13689.1, AJE13690.1, AJE13691.1, AJE13693.1, AJE13713.1, AJE15159.1, AJE15160.1, AJE15161.1, AJE15162.1, AJE15163.1, AJE15957.1, glnQ, AJE16371.1, AJE16372.1, AJE16373.1, AJE17098.1, AJE17226.1, AJE17227.1, potA, AJE17229.1, AJE17230.1
Binding-protein-dependent transport system inner membrane component, and Polyamine transport: AJE13514.1, AJE13515.1, AJE13516.1, AJE13517.1, AJE13688.1, AJE13689.1, AJE13690.1, AJE13691.1, glnQ, AJE16371.1, AJE16372.1, AJE16373.1, AJE17226.1, AJE17227.1, potA, AJE17229.1, AJE17230.1
Mixed, incl. ABC-type amino acid transporter activity, and Bacterial periplasmic substrate-binding proteins: AJE13514.1, AJE13515.1, AJE13516.1, AJE13517.1, AJE13688.1, AJE13689.1, AJE13690.1, AJE13691.1
Polyamine transport, and ABC-type polyamine transporter activity: AJE17226.1, AJE17227.1, potA, AJE17229.1, AJE17230.1
Peptide transport: AJE15159.1, AJE15160.1, AJE15161.1, AJE15162.1, AJE15163.1
